Pathway: Pyruvate metabolism - Geobacillus subterraneus
KEGG pathway gsr00620
Organism: Geobacillus subterraneus (Prokaryotes > Bacteria > Bacilli > Geobacillus)
Projected from a reference pathway through KEGG orthologs, so not all of it need apply to this organism.
Class: Metabolism > Carbohydrate metabolism

Pyruvate oxidation, pyruvate => acetyl-CoA (module M00307, complete in this genome):
1. Pyruvate + Thiamin diphosphate => 2-(alpha-Hydroxyethyl)thiamine diphosphate. Pyruvate + Thiamin diphosphate <=> 2-(alpha-Hydroxyethyl)thiamine diphosphate + CO2 (R00014, EC 1.2.4.1). Catalysed by pyruvate dehydrogenase E1 component subunit alpha: GS3922_00170, GS3922_11190; pyruvate dehydrogenase E1 component subunit beta: GS3922_00175, GS3922_11185.
2. 2-(alpha-Hydroxyethyl)thiamine diphosphate + Enzyme N6-(lipoyl)lysine <=> [Dihydrolipoyllysine-residue acetyltransferase] S-acetyldihydrolipoyllysine + Thiamin diphosphate (R03270, EC 1.2.4.1). Catalysed by pyruvate dehydrogenase E1 component subunit alpha: GS3922_00170, GS3922_11190; pyruvate dehydrogenase E1 component subunit beta: GS3922_00175, GS3922_11185.
3. [Dihydrolipoyllysine-residue acetyltransferase] S-acetyldihydrolipoyllysine <=> Acetyl-CoA + Enzyme N6-(dihydrolipoyl)lysine. Acetyl-CoA + Enzyme N6-(dihydrolipoyl)lysine <=> CoA + [Dihydrolipoyllysine-residue acetyltransferase] S-acetyldihydrolipoyllysine (R02569, EC 2.3.1.12). Catalysed by pyruvate dehydrogenase E2 component (dihydrolipoyllysine-residue acetyltransferase): GS3922_00165, GS3922_11180.
* Alternative to steps 1-3: Pyruvate => Acetyl-CoA. Pyruvate + CoA + NAD+ <=> Acetyl-CoA + CO2 + NADH + H+ (R00209, EC 1.2.1.104). Catalysed by pyruvate dehydrogenase E1 component subunit alpha: GS3922_00170, GS3922_11190; pyruvate dehydrogenase E1 component subunit beta: GS3922_00175, GS3922_11185; dihydrolipoyl dehydrogenase: GS3922_04260, GS3922_11175; pyruvate dehydrogenase E2 component (dihydrolipoyllysine-residue acetyltransferase): GS3922_00165, GS3922_11180. Alternatively: 2 Reduced ferredoxin + Acetyl-CoA + CO2 + 2 H+ <=> 2 Oxidized ferredoxin + Pyruvate + CoA (R01196, EC 1.2.7.1, 1.2.7.11). Catalysed by pyruvate ferredoxin oxidoreductase alpha subunit: GS3922_07365; pyruvate ferredoxin oxidoreductase gamma subunit: GS3922_07360; 2-oxoglutarate/2-oxoacid ferredoxin oxidoreductase subunit alpha: GS3922_10010; 2-oxoglutarate/2-oxoacid ferredoxin oxidoreductase subunit beta: GS3922_10005.
4. Enzyme N6-(dihydrolipoyl)lysine <=> Enzyme N6-(lipoyl)lysine. Enzyme N6-(dihydrolipoyl)lysine + NAD+ <=> Enzyme N6-(lipoyl)lysine + NADH + H+ (R07618, EC 1.8.1.4). Catalysed by dihydrolipoyl dehydrogenase: GS3922_04260, GS3922_11175.

Phosphate acetyltransferase-acetate kinase pathway, acetyl-CoA => acetate (module M00579, complete in this genome):
1. Acetyl-CoA <=> Acetyl phosphate. Acetyl-CoA + Orthophosphate <=> CoA + Acetyl phosphate (R00230, EC 2.3.1.8). Catalysed by phosphate acetyltransferase: eutD (GS3922_16190); putative phosphotransacetylase: GS3922_11630.
2. Acetyl phosphate <=> Acetate. ATP + Acetate <=> ADP + Acetyl phosphate (R00315, EC 2.7.2.1). Catalysed by acetate kinase: GS3922_02320.

Further reactions:
* Oxaloacetate <=> (S)-Malate. (S)-Malate + NAD+ <=> Oxaloacetate + NADH + H+ (R00342, EC 1.1.1.37). Catalysed by malate dehydrogenase: GS3922_02545.
* Phosphoenolpyruvate => Pyruvate. ATP + Pyruvate <=> ADP + Phosphoenolpyruvate (R00200, EC 2.7.1.40). Catalysed by pyruvate kinase: GS3922_01105, GS3922_02520.
* Acetyl phosphate => Acetate. Acetyl phosphate + H2O <=> Acetate + Orthophosphate (R00317, EC 3.6.1.7). Catalysed by acylphosphatase: GS3922_13615.
* Acetate <=> Acetyl adenylate. ATP + Acetate <=> Diphosphate + Acetyl adenylate (R00316, EC 6.2.1.1). Catalysed by acetyl-CoA synthetase: GS3922_02215, GS3922_02280.
* Acetyl adenylate <=> Acetyl-CoA. Acetyl adenylate + CoA <=> AMP + Acetyl-CoA (R00236, EC 6.2.1.1). Catalysed by acetyl-CoA synthetase: GS3922_02215, GS3922_02280.
* Acetyl-CoA => Acetoacetyl-CoA. 2 Acetyl-CoA <=> CoA + Acetoacetyl-CoA (R00238, EC 2.3.1.9). Catalysed by acetyl-CoA C-acetyltransferase: GS3922_06765, GS3922_08295, GS3922_16290.
* Acetyl-CoA => (S)-Malate. (S)-Malate + CoA <=> Acetyl-CoA + H2O + Glyoxylate (R00472, EC 2.3.3.9). Catalysed by malate synthase: GS3922_08885.
* (S)-Malate <=> Pyruvate. (S)-Malate + NAD+ <=> Pyruvate + CO2 + NADH + H+ (R00214, EC 1.1.1.38). Catalysed by malate dehydrogenase (oxaloacetate-decarboxylating): GS3922_08880, GS3922_09415.
* Pyruvate => Oxaloacetate. ATP + Pyruvate + HCO3- <=> ADP + Orthophosphate + Oxaloacetate (R00344, EC 6.4.1.1). Catalysed by pyruvate carboxylase: GS3922_11085.
* Acetyl-CoA => Malonyl-CoA. ATP + Acetyl-CoA + HCO3- <=> ADP + Orthophosphate + Malonyl-CoA (R00742, EC 6.4.1.2). Catalysed by acetyl-CoA carboxylase, biotin carboxylase subunit: GS3922_04155, GS3922_08585; acetyl-CoA carboxylase carboxyl transferase subunit alpha: GS3922_02510; acetyl-CoA carboxylase carboxyl transferase subunit beta: GS3922_02505; acetyl-CoA carboxylase biotin carboxyl carrier protein: GS3922_04150, GS3922_08580.
* Acetyl-CoA => alpha-Isopropylmalate. alpha-Isopropylmalate + CoA <=> Acetyl-CoA + 3-Methyl-2-oxobutanoic acid + H2O (R01213, EC 2.3.3.13). Catalysed by 2-isopropylmalate synthase: GS3922_02905.
* (R)-Lactate => Pyruvate. (R)-Lactate + 2 Ferricytochrome c <=> Pyruvate + 2 Ferrocytochrome c + 2 H+ (R00197, EC 1.1.2.4). Catalysed by D-lactate dehydrogenase (cytochrome): GS3922_00180.
* Oxaloacetate <=> Phosphoenolpyruvate. ATP + Oxaloacetate <=> ADP + Phosphoenolpyruvate + CO2 (R00341, EC 4.1.1.49). Catalysed by phosphoenolpyruvate carboxykinase (ATP): GS3922_02010.
* Phosphoenolpyruvate => Pyruvate. Nucleoside triphosphate + Pyruvate <=> NDP + Phosphoenolpyruvate (R02320, EC 2.7.1.40). Catalysed by pyruvate kinase: GS3922_01105, GS3922_02520.
* (S)-Malate <=> Fumarate. (S)-Malate <=> Fumarate + H2O (R01082, EC 4.2.1.2). Catalysed by fumarate hydratase, class I: GS3922_13545; fumarate hydratase, class II: GS3922_14380.
* (S)-Lactate <=> Pyruvate. (S)-Lactate + NAD+ <=> Pyruvate + NADH + H+ (R00703, EC 1.1.1.27). Catalysed by L-lactate dehydrogenase: GS3922_13280.
* Acetaldehyde <=> Acetate. Acetaldehyde + NAD+ + H2O <=> Acetate + NADH + H+ (R00710, EC 1.2.1.3). Catalysed by aldehyde dehydrogenase (NAD+): GS3922_14685.
* Acetaldehyde <=> Acetate. Acetaldehyde + NADP+ + H2O <=> Acetate + NADPH + H+ (R00711, EC 1.2.1.-). Catalysed by aldehyde dehydrogenase: GS3922_00270.
* Ethanol <=> Acetaldehyde. Ethanol + NAD+ <=> Acetaldehyde + NADH + H+ (R00754, EC 1.1.1.1). Catalysed by S-(hydroxymethyl)glutathione dehydrogenase / alcohol dehydrogenase: GS3922_02380, GS3922_11715; alcohol dehydrogenase, propanol-preferring: GS3922_12375.
* (R)-S-Lactoylglutathione => (R)-Lactate. (R)-S-Lactoylglutathione + H2O <=> Glutathione + (R)-Lactate (R01736, EC 3.1.2.6). Catalysed by hydroxyacylglutathione hydrolase: GS3922_03950.
* Methylglyoxal <=> (S)-Lactaldehyde. (S)-Lactaldehyde + NADP+ <=> Methylglyoxal + NADPH + H+ (R02260, EC 1.1.1.283). Catalysed by methylglyoxal/glyoxal reductase: GS3922_13055.
* (R)-S-Lactoylglutathione <=> Methylglyoxal. (R)-S-Lactoylglutathione <=> Glutathione + Methylglyoxal (R02530, EC 4.4.1.5). Catalysed by lactoylglutathione lyase: GS3922_09705.

Compounds on the reference map, across all species:
Pyruvate; Acetyl-CoA; Acetate; Oxaloacetate; Succinate; Formate; Thiamin diphosphate; Phosphoenolpyruvate; Malonyl-CoA; Acetaldehyde; Fumarate; (S)-Malate; (S)-Lactate; Acetyl phosphate; (R)-Lactate; Acetoacetyl-CoA; (S)-Lactaldehyde; Ethanol; Methylglyoxal; (R)-Lactaldehyde; (R)-2-Hydroxybutane-1,2,4-tricarboxylate; (R)-2-Ethylmalate; alpha-Isopropylmalate; Acetylenedicarboxylate; (R)-S-Lactoylglutathione; 2-Hydroxyethylenedicarboxylate; 2-(alpha-Hydroxyethyl)thiamine diphosphate; Acetyl adenylate; 2-Propylmalate; Enzyme N6-(lipoyl)lysine; Enzyme N6-(dihydrolipoyl)lysine; [Dihydrolipoyllysine-residue acetyltransferase] S-acetyldihydrolipoyllysine

Modules complete in this genome:
* Phosphate acetyltransferase-acetate kinase pathway, acetyl-CoA => acetate (M00579)
* Pyruvate oxidation, pyruvate => acetyl-CoA (M00307)

Related pathways:
* Glycolysis / Gluconeogenesis; Citrate cycle (TCA cycle); Fatty acid biosynthesis; Alanine, aspartate and glutamate metabolism; Glycine, serine and threonine metabolism; Valine, leucine and isoleucine biosynthesis; Lysine biosynthesis; Glyoxylate and dicarboxylate metabolism; Propanoate metabolism; Butanoate metabolism; Nicotinate and nicotinamide metabolism
